Thiamine metabolism in unclassified Ruminococcus (metagenomic species pangenome msp_1833)
Subsystem of Gut microbiome atlas model msp_1833, a genome-scale metabolic model of unclassified Ruminococcus (metagenomic species pangenome msp_1833). It holds 11 reactions.
The model file names no subsystems; reactions are grouped by the subsystem or pathway that their identifiers have in BiGG, VMH, KEGG or MetaCyc, so a group may be only a fragment of its pathway.

- ATP + Toxopyrimidine -> ADP + 4-Amino-5-phosphomethyl-2-methylpyrimidine in the cytosol. ATP:4-amino-5-hydroxymethyl-2-methylpyrimidine 5-phosphotransferase (EC 2.7.1.49), no gene assigned.
- ATP + 4-Amino-5-phosphomethyl-2-methylpyrimidine <-> ADP + 4-Amino-2-methyl-5-diphosphomethylpyrimidine in the cytosol. ATP:4-amino-2-methyl-5-phosphomethylpyrimidine phosphotransferase (EC 2.7.4.7), no gene assigned.
- H+ + 4-Methyl-5--2-phosphoethyl-thiazole + 4-Amino-2-methyl-5-diphosphomethylpyrimidine <-> PPi + Thiamine phosphate in the cytosol. 2-Methyl-4-amino-5-hydroxymethylpyrimidine-diphosphate:4-methyl-5- (EC 2.5.1.3), no gene assigned.
- ATP + Thiamine phosphate <-> ADP + TPP in the cytosol. ATP:thiamin-phosphate phosphotransferase (EC 2.7.4.16), no gene assigned.
- H2O + TPP -> Phosphate + H+ + Thiamine phosphate in the cytosol. Thiamin diphosphate phosphohydrolase (EC 3.6.1.15), no gene assigned.
- H2O + Thiamine phosphate -> Phosphate + H+ + Thiamin in the cytosol. thiamin phosphatase, extracellular (EC 3.1.3.-, 3.1.3.2), no gene assigned.
- ATP + Thiamin -> AMP + TPP in the cytosol. ATP:thiamin pyrophosphotransferase (EC 2.7.6.2), no gene assigned.
- ATP + TPP <-> ADP + Thiamin triphosphate in the cytosol. ATP:thiamin pyrophosphotransferase (EC 2.7.4.15, 2.7.6.2), no gene assigned.
- ATP + 4-Methyl-5--2-hydroxyethyl-thiazole -> ADP + 4-Methyl-5--2-phosphoethyl-thiazole in the cytosol. ATP:4-methyl-5-(2-hydroxyethyl)-thiazole 2-phosphotransferase (EC 2.7.1.50), no gene assigned.
- Pyruvate + H+ + Glyceraldehyde3-phosphate -> CO2 + 1-deoxy-D-xylulose5-phosphate in the cytosol. 1-Deoxy-D-xylulose-5-phosphate pyruvate-lyase (carboxylating) (EC 2.2.1.7), no gene assigned.
- L-Cysteine + C15811 <-> L-Alanine + C15812 in the cytosol. L-cysteine:[ThiI] sulfurtransferase (EC 2.8.1.7), no gene assigned.